EMBL GEMs Mycobacterium shimoidei DSM 44152: Threonine and Lysine Metabolism
Organism: Mycobacterium shimoidei DSM 44152
12 reactions and 15 genes.
The model file names no subsystems; reactions are grouped by the subsystem or pathway that their identifiers have in BiGG, VMH, KEGG or MetaCyc, so a group may be only a fragment of its pathway.

1. Aspartate kinase (ASPK), EC 2.7.2.4
   L-Aspartate + ATP ⇌ 4-Phospho-L-aspartate + ADP  (cytosol)
   Genes: WP_069397207.1

2. Aspartate-semialdehyde dehydrogenase (ASAD), EC 1.2.1.11
   L-Aspartate 4-semialdehyde + NADP+ + Phosphate ⇌ 4-Phospho-L-aspartate + H+ + NADPH  (cytosol)
   Genes: WP_069397208.1

3. Homoserine dehydrogenase (NADPH) (HSDy), EC 1.1.1.3
   L-Homoserine + NADP+ ⇌ L-Aspartate 4-semialdehyde + H+ + NADPH  (cytosol)
   Genes: WP_069395435.1

4. Dihydrodipicolinate synthase (DHDPS)
   L-Aspartate 4-semialdehyde + Pyruvate → 2,3-Dihydrodipicolinate + H+ + 2 H2O  (cytosol)
   Genes: WP_069397261.1 or WP_069397971.1

5. Dihydrodipicolinate reductase (NADPH) (DHDPRy), EC 1.3.1.26
   2,3-Dihydrodipicolinate + H+ + NADPH → NADP+ + 2,3,4,5-Tetrahydrodipicolinate  (cytosol)
   Genes: WP_069394886.1 or WP_069397989.1

6. Tetrahydrodipicolinate succinylase (THDPS), EC 2.3.1.117
   H2O + Succinyl-CoA + 2,3,4,5-Tetrahydrodipicolinate → CoA + N-Succinyl-2-L-amino-6-oxoheptanedioate  (cytosol)
   Genes: WP_069395511.1

7. Succinyldiaminopimelate transaminase (SDPTA), EC 2.6.1.17
   2-Oxoglutarate + N-Succinyl-LL-2,6-diaminoheptanedioate ⇌ L-Glutamate + N-Succinyl-2-L-amino-6-oxoheptanedioate  (cytosol)
   Genes: WP_069396722.1 or WP_069396960.1

8. Homoserine kinase (HSK), EC 2.7.1.39
   ATP + L-Homoserine → ADP + H+ + O-Phospho-L-homoserine  (cytosol)
   Genes: WP_084226387.1

9. Threonine synthase (THRS), EC 4.2.3.1
   H2O + O-Phospho-L-homoserine → Phosphate + L-Threonine  (cytosol)
   Genes: WP_069395434.1

10. Succinyl-diaminopimelate desuccinylase (SDPDS), EC 3.5.1.18
   H2O + N-Succinyl-LL-2,6-diaminoheptanedioate → LL-2,6-Diaminoheptanedioate + Succinate  (cytosol)
   Genes: WP_069395510.1

11. Diaminopimelate epimerase (DAPE), EC 5.1.1.7
   LL-2,6-Diaminoheptanedioate ⇌ Meso-2,6-Diaminoheptanedioate  (cytosol)
   Genes: WP_069398094.1

12. Diaminopimelate decarboxylase (DAPDC), EC 4.1.1.20
   Meso-2,6-Diaminoheptanedioate + H+ → CO2 + L-Lysine  (cytosol)
   Genes: WP_069395436.1